Threonine and Lysine Metabolism in Antarctobacter heliothermus DSM 11445
Subsystem of EMBL GEMs Antarctobacter heliothermus DSM 11445, a genome-scale metabolic model of Antarctobacter heliothermus DSM 11445. It holds 14 reactions and 17 genes.
The model file names no subsystems; reactions are grouped by the subsystem or pathway that their identifiers have in BiGG, VMH, KEGG or MetaCyc, so a group may be only a fragment of its pathway.

1. Aspartate kinase (ASPK), EC 2.7.2.4
   L-Aspartate + ATP ⇌ 4-Phospho-L-aspartate + ADP  (cytosol)
   Genes: WP_089276843.1 or WP_089278589.1

2. Aspartate-semialdehyde dehydrogenase (ASAD), EC 1.2.1.11
   L-Aspartate 4-semialdehyde + NADP+ + Phosphate ⇌ 4-Phospho-L-aspartate + H+ + NADPH  (cytosol)
   Genes: WP_089276798.1

3. L-allo-threonine dehydrogenase (ATHRDHr), EC 1.1.1.381
   L-Allo-threonine + NADP+ ⇌ L-2-Amino-3-oxobutanoate + H+ + NADPH  (cytosol)

4. Homoserine dehydrogenase (NADPH) (HSDy), EC 1.1.1.3
   L-Homoserine + NADP+ ⇌ L-Aspartate 4-semialdehyde + H+ + NADPH  (cytosol)
   Genes: WP_089279857.1

5. Dihydrodipicolinate synthase (DHDPS)
   L-Aspartate 4-semialdehyde + Pyruvate → 2,3-Dihydrodipicolinate + H+ + 2 H2O  (cytosol)
   Genes: WP_089278211.1 or WP_089278389.1 or WP_089280061.1

6. Dihydrodipicolinate reductase (NADPH) (DHDPRy), EC 1.3.1.26
   2,3-Dihydrodipicolinate + H+ + NADPH → NADP+ + 2,3,4,5-Tetrahydrodipicolinate  (cytosol)
   Genes: WP_089278397.1

7. Tetrahydrodipicolinate succinylase (THDPS), EC 2.3.1.117
   H2O + Succinyl-CoA + 2,3,4,5-Tetrahydrodipicolinate → CoA + N-Succinyl-2-L-amino-6-oxoheptanedioate  (cytosol)
   Genes: WP_089276802.1

8. Succinyldiaminopimelate transaminase (SDPTA), EC 2.6.1.17
   2-Oxoglutarate + N-Succinyl-LL-2,6-diaminoheptanedioate ⇌ L-Glutamate + N-Succinyl-2-L-amino-6-oxoheptanedioate  (cytosol)
   Genes: WP_089277941.1 or WP_089279531.1

9. Homoserine kinase (HSK), EC 2.7.1.39
   ATP + L-Homoserine → ADP + H+ + O-Phospho-L-homoserine  (cytosol)

10. Threonine synthase (THRS), EC 4.2.3.1
   H2O + O-Phospho-L-homoserine → Phosphate + L-Threonine  (cytosol)
   Genes: WP_089278421.1

11. Succinyl-diaminopimelate desuccinylase (SDPDS), EC 3.5.1.18
   H2O + N-Succinyl-LL-2,6-diaminoheptanedioate → LL-2,6-Diaminoheptanedioate + Succinate  (cytosol)
   Genes: WP_089276292.1 or WP_089276805.1

12. Diaminopimelate epimerase (DAPE), EC 5.1.1.7
   LL-2,6-Diaminoheptanedioate ⇌ Meso-2,6-Diaminoheptanedioate  (cytosol)
   Genes: WP_089279496.1

13. Diaminopimelate decarboxylase (DAPDC), EC 4.1.1.20
   Meso-2,6-Diaminoheptanedioate + H+ → CO2 + L-Lysine  (cytosol)
   Genes: WP_089279274.1

14. Lysine decarboxylase (LYSDC), EC 4.1.1.18
   H+ + L-Lysine → 1,5-Diaminopentane + CO2  (cytosol)
   Genes: WP_089279253.1

Genes: WP_089276798.1, WP_089276843.1, WP_089278589.1, WP_089279274.1, WP_089279496.1, WP_089278397.1, WP_089278211.1, WP_089278389.1, WP_089280061.1, WP_089279857.1, WP_089279253.1, WP_089276292.1, WP_089276805.1, WP_089277941.1, WP_089279531.1, WP_089276802.1, WP_089278421.1